Glycerol degradation via glycerol kinase pathway in Streptomyces liliifuscus

Class: Polyol metabolism. Proteins placed by automatic annotation (unreviewed entries).

Sub-pathway: sn-glycerol 3-phosphate from glycerol
Step 1 of 1: glycerol kinase (EC 2.7.1.30). Genes: glpK (JEQ17_37125, A0A7T7L116), glpK (JEQ17_38880, A0A7T7RFI8)
  glycerol + ATP = sn-glycerol 3-phosphate + ADP + H(+) [RHEA:21644]
